Chromatin organisation > DNA methylation > RNA-directed DNA methylation (RdDM) pathway > RNA polymerase-IV/V auxiliary factor (RDM4)
Vaccinium macrocarpon, MapMan bin assignment (PLAZA 5.0)

Identifier: 12.5.1.6
Parent bin: Chromatin organisation > DNA methylation > RNA-directed DNA methylation (RdDM) pathway

Genes assigned to this bin (1):
- vmacro02904
